Organism: Nesterenkonia sandarakina. Proteins placed by automatic annotation (unreviewed entries).

Sub-pathway: GMP from XMP (L-Gln route)
Step 1 of 1: GMP synthase (glutamine-hydrolyzing) (EC 6.3.5.2). Genes: guaA (AVL63_07745, A0A0W8IKD3)
  XMP + L-glutamine + ATP + H2O = GMP + L-glutamate + AMP + diphosphate + 2 H(+) [RHEA:11680]

Pathway: GMP biosynthesis (purine metabolism) in Nesterenkonia sandarakina.
